Menaquinone biosynthesis in Leuconostoc fallax

Class: Quinol/quinone metabolism. Proteins placed by automatic annotation (unreviewed entries).

Sub-pathway: menaquinol from 1,4-dihydroxy-2-naphthoate
Step 2 of 2: demethylmenaquinone methyltransferase (EC 2.1.1.163). Genes: menG (C5L23_000046, A0A4R5N8Y0)
  a 2-demethylmenaquinol + S-adenosyl-L-methionine = a menaquinol + S-adenosyl-L-homocysteine + H(+) [RHEA:42640]

Not placed at a step:
Member: o-succinylbenzoate--CoA ligase (EC 6.2.1.26). Genes: menE (C5L23_000045, A0A4R5NA20)
  2-succinylbenzoate + ATP + CoA = 2-succinylbenzoyl-CoA + AMP + diphosphate [RHEA:17009]
Member: 2-succinyl-5-enolpyruvyl-6-hydroxy-3-cyclohexene-1-carboxylic-acid synthase (EC 2.2.1.9). Genes: menD (C5L23_000617, A0A4R5N906)
  isochorismate + 2-oxoglutarate + H(+) = 5-enolpyruvoyl-6-hydroxy-2-succinyl-cyclohex-3-ene-1-carboxylate + CO2 [RHEA:25593]
Member: 2-succinyl-6-hydroxy-2,4-cyclohexadiene-1-carboxylate synthase (EC 4.2.99.20). Genes: menH (C5L23_000618, A0A4R5N8Q1)
  5-enolpyruvoyl-6-hydroxy-2-succinyl-cyclohex-3-ene-1-carboxylate = (1R,6R)-6-hydroxy-2-succinyl-cyclohexa-2,4-diene-1-carboxylate + pyruvate [RHEA:25597]
Member: 1,4-dihydroxy-2-naphthoyl-CoA synthase (EC 4.1.3.36). Genes: menB (C5L23_001648, A0A4V3A2S2)
  2-succinylbenzoyl-CoA + H(+) = 1,4-dihydroxy-2-naphthoyl-CoA + H2O [RHEA:26562]
Other members. Genes: C5L23_000619 (A0A4R5N8N5), C5L23_001242 (A0A4R5NA35)
